Glycosylphosphatidylinositol-anchor biosynthesis in Streptomyces alkaliterrae

Class: Glycolipid biosynthesis. Proteins placed by automatic annotation (unreviewed entries).

Other members. Genes: FNX44_007925 (A0A5P0YTI8)
